# Nutrient uptake > phosphorus assimilation > phosphate homeostasis

Organism: Oryza sativa Kitaake
Source: MapMan bin assignment (PLAZA 5.0)

Nutrient uptake > phosphorus assimilation > phosphate homeostasis > E2 ubiquitin-conjugating protein (PHO2) (2):
- OsKitaake05g258700
- OsKitaake01g018200

Nutrient uptake > phosphorus assimilation > phosphate homeostasis > E3 ubiquitin ligase (NLA) (2):
- OsKitaake03g273800
- OsKitaake07g270200

Identifier: 25.3.3
Parent bin: Nutrient uptake > phosphorus assimilation
Child terms with annotated genes: Nutrient uptake > phosphorus assimilation > phosphate homeostasis > E2 ubiquitin-conjugating protein (PHO2) (2); Nutrient uptake > phosphorus assimilation > phosphate homeostasis > E3 ubiquitin ligase (NLA) (2)
